Vesicle trafficking > endocytic trafficking > endocytic recycling
Brachypodium distachyon, MapMan bin assignment (PLAZA 5.0)

Identifier: 22.4.4
Parent bin: Vesicle trafficking > endocytic trafficking
Child terms with annotated genes: Vesicle trafficking > endocytic trafficking > endocytic recycling > regulatory protein (EHD) (3)

Vesicle trafficking > endocytic trafficking > endocytic recycling > regulatory protein (EHD) (3):
LOC100826262, LOC100831192, LOC100827353
